Organism: Epilithonimonas zeae. Proteins placed by automatic annotation (unreviewed entries).

Sub-pathway: FAD from FMN
Step 1 of 1: FAD synthase (EC 2.7.7.2); riboflavin kinase (EC 2.7.1.26). Genes: SAMN05444409_1378 (A0A1N6FNL9)
  FMN + ATP + H(+) = FAD + diphosphate [RHEA:17237]
  riboflavin + ATP = FMN + ADP + H(+) [RHEA:14357]

Pathway: FAD biosynthesis (cofactor biosynthesis) in Epilithonimonas zeae.
